Pectin degradation in Geofilum rubicundum JCM 15548

Class: Glycan metabolism. Proteins placed by automatic annotation (unreviewed entries).

Sub-pathway: 2-dehydro-3-deoxy-D-gluconate from pectin
Step 1 of 5: pectinesterase (EC 3.1.1.11). Genes: JCM15548_11921 (A0A0E9LVT5), JCM15548_12414 (A0A0E9LYF1)
  [(1->4)-alpha-D-galacturonosyl methyl ester](n) + n H2O = [(1->4)-alpha-D-galacturonosyl](n) + n methanol + n H(+) [RHEA:22380]
